Pantothenate and CoA biosynthesis in Zygosaccharomyces rouxii
Subsystem of ecModel_batch_improved (Yeast-Species-GEMs, ec_Zygosaccharomyces_rouxii_GEM), a genome-scale metabolic model of Zygosaccharomyces rouxii. It holds 32 reactions and 18 genes.

1. 2-aceto-2-hydroxybutanoate synthase (r_0016), EC 2.2.1.6
   2-oxobutanoate + H+ + pyruvate -> (S)-2-acetyl-2-hydroxybutanoate + carbon dioxide  (mitochondrion)
   Genes: (C5E4D3_ZYGRC and C5E1C9_ZYGRC) or C5E1C9_ZYGRC

2. ketol-acid reductoisomerase (2-aceto-2-hydroxybutanoate) (No1) (r_0669No1)
   (S)-2-acetyl-2-hydroxybutanoate [mitochondrion] + H+ [mitochondrion] + NADPH [mitochondrion] + 0.00039683 prot_C5DRF8 [cytoplasm] -> (2R,3R)-2,3-dihydroxy-3-methylpentanoate [mitochondrion] + NADP(+) [mitochondrion]
   Genes: C5DRF8_ZYGRC

3. dihydroxy-acid dehydratase (2,3-dihydroxy-3-methylpentanoate) (r_0353), EC 4.2.1.9
   (2R,3R)-2,3-dihydroxy-3-methylpentanoate -> (S)-3-methyl-2-oxopentanoate + H2O  (mitochondrion)
   Genes: C5E0C7_ZYGRC or C5E0C7_ZYGRC

4. isoleucine transaminase (reversible) (No1) (r_0664_REVNo1)
   (S)-3-methyl-2-oxopentanoate [mitochondrion] + L-glutamate [mitochondrion] + 2.584e-07 prot_C5E1Q1 [cytoplasm] -> 2-oxoglutarate [mitochondrion] + L-isoleucine [mitochondrion]
   Genes: C5E1Q1_ZYGRC

5. isoleucine transaminase (No1) (r_0664No1)
   2-oxoglutarate [mitochondrion] + L-isoleucine [mitochondrion] + 2.584e-07 prot_C5E1Q1 [cytoplasm] -> (S)-3-methyl-2-oxopentanoate [mitochondrion] + L-glutamate [mitochondrion]
   Genes: C5E1Q1_ZYGRC

6. leucine transaminase (reversible) (No1) (r_0700_REVNo1)
   4-methyl-2-oxopentanoate [mitochondrion] + L-glutamate [mitochondrion] + 2.584e-07 prot_C5E1Q1 [cytoplasm] -> 2-oxoglutarate [mitochondrion] + L-leucine [mitochondrion]
   Genes: C5E1Q1_ZYGRC

7. leucine transaminase (No1) (r_0700No1)
   2-oxoglutarate [mitochondrion] + L-leucine [mitochondrion] + 3.0933e-07 prot_C5E1Q1 [cytoplasm] -> 4-methyl-2-oxopentanoate [mitochondrion] + L-glutamate [mitochondrion]
   Genes: C5E1Q1_ZYGRC

8. valine transaminase, mitochondiral (reversible) (No1) (r_1088_REVNo1)
   3-methyl-2-oxobutanoate [mitochondrion] + L-glutamate [mitochondrion] + 2.584e-07 prot_C5E1Q1 [cytoplasm] -> 2-oxoglutarate [mitochondrion] + L-valine [mitochondrion]
   Genes: C5E1Q1_ZYGRC

9. valine transaminase, mitochondiral (No1) (r_1088No1)
   2-oxoglutarate [mitochondrion] + L-valine [mitochondrion] + 2.2474e-07 prot_C5E1Q1 [cytoplasm] -> 3-methyl-2-oxobutanoate [mitochondrion] + L-glutamate [mitochondrion]
   Genes: C5E1Q1_ZYGRC

10. 2-dehydropantoate 2-reductase (r_0019), EC 1.1.1.169
   2-dehydropantoate + H+ + NADPH -> (R)-pantoate + NADP(+)  (cytoplasm)
   Genes: C5DU61_ZYGRC

11. pantothenate synthase (arm) (arm_r_0843)
   (R)-pantoate + ATP + beta-alanine -> pmet_r_0843  (cytoplasm)
   Genes: C5DNV5_ZYGRC or C5DWI8_ZYGRC or C5DVS6_ZYGRC or C5E400_ZYGRC

12. pantothenate synthase (No1) (r_0843No1)
   pmet_r_0843 + 4.1459e-08 prot_C5DNV5 -> (R)-pantothenate + AMP + diphosphate + H+  (cytoplasm)
   Genes: C5DNV5_ZYGRC

13. pantothenate kinase (r_0842), EC 2.7.1.33
   (R)-pantothenate + ATP -> (R)-4'-phosphopantothenic acid + ADP + H+  (cytoplasm)
   Genes: C5DZ49_ZYGRC

14. phosphopantothenate-cysteine ligase (r_0905), EC 6.3.2.5
   (R)-4'-phosphopantothenic acid + CTP + L-cysteine -> CMP + diphosphate + H+ + N-[(R)-4-phosphonopantothenoyl]-L-cysteine  (cytoplasm)
   Genes: C5DPD0_ZYGRC

15. phosphopantothenoylcysteine decarboxylase (r_0906), EC 4.1.1.36
   H+ + N-[(R)-4-phosphonopantothenoyl]-L-cysteine -> carbon dioxide + pantetheine 4'-phosphate  (cytoplasm)
   Genes: (C5E3W5_ZYGRC and C5DSD0_ZYGRC) or C5E3W5_ZYGRC

16. pantetheine-phosphate adenylyltransferase (r_0841), EC 2.7.7.3
   ATP + H+ + pantetheine 4'-phosphate -> 3'-dephospho-CoA + diphosphate  (cytoplasm)
   Genes: C5DVI7_ZYGRC

17. pantothenate synthase (No2) (r_0843No2)
   pmet_r_0843 + 4.6296e-05 prot_C5DWI8 -> (R)-pantothenate + AMP + diphosphate + H+  (cytoplasm)
   Genes: C5DWI8_ZYGRC

18. pantothenate synthase (No3) (r_0843No3)
   pmet_r_0843 + 4.1459e-08 prot_C5DVS6 -> (R)-pantothenate + AMP + diphosphate + H+  (cytoplasm)
   Genes: C5DVS6_ZYGRC

19. pantothenate synthase (No4) (r_0843No4)
   pmet_r_0843 + 4.1459e-08 prot_C5E400 -> (R)-pantothenate + AMP + diphosphate + H+  (cytoplasm)
   Genes: C5E400_ZYGRC

20. acetolactate synthase (r_0097), EC 2.2.1.6
   H+ + 2 pyruvate -> 2-acetyllactic acid + carbon dioxide  (mitochondrion)
   Genes: (C5E4D3_ZYGRC and C5E1C9_ZYGRC) or C5E1C9_ZYGRC

21. acetohydroxy acid isomeroreductase (No1) (r_0096No1)
   2-acetyllactic acid [mitochondrion] + H+ [mitochondrion] + NADPH [mitochondrion] + 0.00039683 prot_C5DRF8 [cytoplasm] -> (R)-2,3-dihydroxy-3-methylbutanoate [mitochondrion] + NADP(+) [mitochondrion]
   Genes: C5DRF8_ZYGRC

22. dihydroxy-acid dehydratase (2,3-dihydroxy-3-methylbutanoate) (r_0352), EC 4.2.1.9
   (R)-2,3-dihydroxy-3-methylbutanoate -> 3-methyl-2-oxobutanoate + H2O  (mitochondrion)
   Genes: C5E0C7_ZYGRC or C5E0C7_ZYGRC

23. dephospho-CoA kinase (r_0334), EC 2.7.1.24
   3'-dephospho-CoA + ATP -> ADP + coenzyme A + H+  (mitochondrion)
   Genes: C5DT06_ZYGRC

24. L-aminoadipate-semialdehyde dehydrogenase (NADPH) (r_0678), EC 1.2.1.31, 1.2.1.95, 2.7.8.7
   ATP + H+ + L-2-aminoadipate + NADPH -> AMP + diphosphate + L-allysine + NADP(+)  (cytoplasm)
   Genes: C5DUG5_ZYGRC and C5DPD8_ZYGRC

25. 2-oxo-4-methyl-3-carboxypentanoate decarboxylation (No1) (r_0029No1)
   (2S)-2-isopropyl-3-oxosuccinate + H+ + 2.2474e-07 prot_C5E1Q1 -> 4-methyl-2-oxopentanoate + carbon dioxide  (cytoplasm)
   Genes: C5E1Q1_ZYGRC

26. leucine transaminase (reversible) (No1) (r_0699_REVNo1)
   4-methyl-2-oxopentanoate + L-glutamate + 2.584e-07 prot_C5E1Q1 -> 2-oxoglutarate + L-leucine  (cytoplasm)
   Genes: C5E1Q1_ZYGRC

27. isoleucine transaminase (No1) (r_0663No1)
   2-oxoglutarate + L-isoleucine + 2.584e-07 prot_C5E1Q1 -> (S)-3-methyl-2-oxopentanoate + L-glutamate  (cytoplasm)
   Genes: C5E1Q1_ZYGRC

28. isoleucine transaminase (reversible) (No1) (r_0663_REVNo1)
   (S)-3-methyl-2-oxopentanoate + L-glutamate + 2.584e-07 prot_C5E1Q1 -> 2-oxoglutarate + L-isoleucine  (cytoplasm)
   Genes: C5E1Q1_ZYGRC

29. leucine transaminase (No1) (r_0699No1)
   2-oxoglutarate + L-leucine + 3.0933e-07 prot_C5E1Q1 -> 4-methyl-2-oxopentanoate + L-glutamate  (cytoplasm)
   Genes: C5E1Q1_ZYGRC

30. valine transaminase (reversible) (No1) (r_1087_REVNo1)
   3-methyl-2-oxobutanoate + L-glutamate + 2.584e-07 prot_C5E1Q1 -> 2-oxoglutarate + L-valine  (cytoplasm)
   Genes: C5E1Q1_ZYGRC

31. valine transaminase (No1) (r_1087No1)
   2-oxoglutarate + L-valine + 2.2474e-07 prot_C5E1Q1 -> 3-methyl-2-oxobutanoate + L-glutamate  (cytoplasm)
   Genes: C5E1Q1_ZYGRC

32. 2-oxo-4-methyl-3-carboxypentanoate decarboxylation (No1) (r_0030No1)
   (2S)-2-isopropyl-3-oxosuccinate [mitochondrion] + H+ [mitochondrion] + 2.2474e-07 prot_C5E1Q1 [cytoplasm] -> 4-methyl-2-oxopentanoate [mitochondrion] + carbon dioxide [mitochondrion]
   Genes: C5E1Q1_ZYGRC